# Valine, leucine and isoleucine degradation - Leisingera aquaemixtae
KEGG pathway laqu00280
Organism: Leisingera aquaemixtae (Prokaryotes > Bacteria > Alphaproteobacteria > Leisingera)
Projected from a reference pathway through KEGG orthologs, so not all of it need apply to this organism.
Class: Metabolism > Amino acid metabolism

## Leucine degradation, leucine => acetoacetate + acetyl-CoA (module M00036, complete in this genome)
1. L-Leucine <=> 4-Methyl-2-oxopentanoate. L-Leucine + 2-Oxoglutarate <=> 4-Methyl-2-oxopentanoate + L-Glutamate (R01090, EC 2.6.1.42). Catalysed by branched-chain amino acid aminotransferase: R2C4_18030, R2C4_13450, R2C4_18490.
2. 4-Methyl-2-oxopentanoate + Enzyme N6-(lipoyl)lysine => [Dihydrolipoyllysine-residue (2-methylpropanoyl)transferase] S-(3-methylbutanoyl)dihydrolipoyllysine. 4-Methyl-2-oxopentanoate + Thiamin diphosphate <=> 3-Methyl-1-hydroxybutyl-ThPP + CO2 (R07601, EC 1.2.4.4). Catalysed by 2-oxoisovalerate dehydrogenase E1 component subunit alpha: R2C4_00535, pdhA (R2C4_01715); 2-oxoisovalerate dehydrogenase E1 component subunit beta: R2C4_00530, R2C4_01710; 2-oxoisovalerate dehydrogenase E1 component: R2C4_18820. Then: 3-Methyl-1-hydroxybutyl-ThPP + Enzyme N6-(lipoyl)lysine <=> [Dihydrolipoyllysine-residue (2-methylpropanoyl)transferase] S-(3-methylbutanoyl)dihydrolipoyllysine + Thiamin diphosphate (R07602, EC 1.2.4.4). Catalysed by 2-oxoisovalerate dehydrogenase E1 component subunit alpha: R2C4_00535, pdhA; 2-oxoisovalerate dehydrogenase E1 component subunit beta: R2C4_00530, R2C4_01710; 2-oxoisovalerate dehydrogenase E1 component: R2C4_18820.
3. [Dihydrolipoyllysine-residue (2-methylpropanoyl)transferase] S-(3-methylbutanoyl)dihydrolipoyllysine => 3-Methylbutanoyl-CoA + Enzyme N6-(dihydrolipoyl)lysine. 3-Methylbutanoyl-CoA + Enzyme N6-(dihydrolipoyl)lysine <=> CoA + [Dihydrolipoyllysine-residue (2-methylpropanoyl)transferase] S-(3-methylbutanoyl)dihydrolipoyllysine (R04097, EC 2.3.1.168). Catalysed by 2-oxoisovalerate dehydrogenase E2 component (dihydrolipoyl transacylase): R2C4_00525, R2C4_01705.
4. Enzyme N6-(dihydrolipoyl)lysine => Enzyme N6-(lipoyl)lysine. Enzyme N6-(dihydrolipoyl)lysine + NAD+ <=> Enzyme N6-(lipoyl)lysine + NADH + H+ (R07618, EC 1.8.1.4). Catalysed by dihydrolipoyl dehydrogenase: lpdA (R2C4_03620), lpdA (R2C4_00520), lpdA (R2C4_09270), lpdA (R2C4_13705).
5. From the product of step 3: 3-Methylbutanoyl-CoA => 3-Methylcrotonyl-CoA. 3-Methylbutanoyl-CoA + FAD <=> 3-Methylcrotonyl-CoA + FADH2 (R04095, EC 1.3.8.4, 1.3.8.7). Catalysed by acyl-CoA dehydrogenase: R2C4_11685, R2C4_18430; isovaleryl-CoA dehydrogenase: R2C4_06180.
6. 3-Methylcrotonyl-CoA => 3-Methylglutaconyl-CoA. ATP + 3-Methylcrotonyl-CoA + HCO3- <=> ADP + Orthophosphate + 3-Methylglutaconyl-CoA (R04138, EC 6.4.1.4). Catalysed by 3-methylcrotonyl-CoA carboxylase alpha subunit: R2C4_06200; 3-methylcrotonyl-CoA carboxylase beta subunit: R2C4_06195.
7. 3-Methylglutaconyl-CoA <=> (S)-3-Hydroxy-3-methylglutaryl-CoA. (S)-3-Hydroxy-3-methylglutaryl-CoA <=> 3-Methylglutaconyl-CoA + H2O (R02085, EC 4.2.1.18). Catalysed by methylglutaconyl-CoA hydratase: R2C4_06210.
8. (S)-3-Hydroxy-3-methylglutaryl-CoA => Acetoacetate. (S)-3-Hydroxy-3-methylglutaryl-CoA <=> Acetyl-CoA + Acetoacetate (R01360, EC 4.1.3.4). Catalysed by hydroxymethylglutaryl-CoA lyase: R2C4_06205.

## Propanoyl-CoA metabolism, propanoyl-CoA => succinyl-CoA (module M00741, complete in this genome)
1. Propanoyl-CoA => (S)-Methylmalonyl-CoA. ATP + Propanoyl-CoA + HCO3- <=> ADP + Orthophosphate + (S)-Methylmalonyl-CoA (R01859, EC 6.4.1.3). Catalysed by propionyl-CoA carboxylase alpha subunit: R2C4_11255; propionyl-CoA carboxylase beta subunit: R2C4_11290.
2. (S)-Methylmalonyl-CoA <=> (R)-Methylmalonyl-CoA. (R)-Methylmalonyl-CoA <=> (S)-Methylmalonyl-CoA (R02765, EC 5.1.99.1). Catalysed by methylmalonyl-CoA/ethylmalonyl-CoA epimerase: mce (R2C4_12325).
3. (R)-Methylmalonyl-CoA <=> Succinyl-CoA (R00833, EC 5.4.99.2). Catalysed by methylmalonyl-CoA mutase: scpA (R2C4_11235).

## Further reactions
* L-Leucine <=> 4-Methyl-2-oxopentanoate. L-Leucine + H2O + NAD+ <=> 4-Methyl-2-oxopentanoate + Ammonia + NADH + H+ (R01088, EC 1.4.1.9). Catalysed by leucine dehydrogenase: R2C4_06735.
* 3-Methyl-2-oxobutanoic acid + Thiamin diphosphate => 2-Methyl-1-hydroxypropyl-ThPP. 3-Methyl-2-oxobutanoic acid + Thiamin diphosphate <=> 2-Methyl-1-hydroxypropyl-ThPP + CO2 (R07599, EC 1.2.4.4). Catalysed by 2-oxoisovalerate dehydrogenase E1 component subunit alpha: R2C4_00535, pdhA; 2-oxoisovalerate dehydrogenase E1 component subunit beta: R2C4_00530, R2C4_01710; 2-oxoisovalerate dehydrogenase E1 component: R2C4_18820.
* 2-Methyl-1-hydroxypropyl-ThPP + Enzyme N6-(lipoyl)lysine <=> [Dihydrolipoyllysine-residue (2-methylpropanoyl)transferase] S-(2-methylpropanoyl)dihydrolipoyllysine + Thiamin diphosphate (R07600, EC 1.2.4.4). Catalysed by 2-oxoisovalerate dehydrogenase E1 component subunit alpha: R2C4_00535, pdhA; 2-oxoisovalerate dehydrogenase E1 component subunit beta: R2C4_00530, R2C4_01710; 2-oxoisovalerate dehydrogenase E1 component: R2C4_18820.
* (S)-3-Methyl-2-oxopentanoic acid + Thiamin diphosphate => 2-Methyl-1-hydroxybutyl-ThPP. (S)-3-Methyl-2-oxopentanoic acid + Thiamin diphosphate <=> 2-Methyl-1-hydroxybutyl-ThPP + CO2 (R07603, EC 1.2.4.4). Catalysed by 2-oxoisovalerate dehydrogenase E1 component subunit alpha: R2C4_00535, pdhA; 2-oxoisovalerate dehydrogenase E1 component subunit beta: R2C4_00530, R2C4_01710; 2-oxoisovalerate dehydrogenase E1 component: R2C4_18820.
* Enzyme N6-(lipoyl)lysine + 2-Methyl-1-hydroxybutyl-ThPP => [Dihydrolipoyllysine-residue (2-methylpropanoyl)transferase] S-(2-methylbutanoyl)dihydrolipoyllysine + Thiamin diphosphate. 2-Methyl-1-hydroxybutyl-ThPP + Enzyme N6-(lipoyl)lysine <=> [Dihydrolipoyllysine-residue (2-methylpropanoyl)transferase] S-(2-methylbutanoyl)dihydrolipoyllysine + Thiamin diphosphate (R07604, EC 1.2.4.4). Catalysed by 2-oxoisovalerate dehydrogenase E1 component subunit alpha: R2C4_00535, pdhA; 2-oxoisovalerate dehydrogenase E1 component subunit beta: R2C4_00530, R2C4_01710; 2-oxoisovalerate dehydrogenase E1 component: R2C4_18820.
* [Dihydrolipoyllysine-residue (2-methylpropanoyl)transferase] S-(2-methylbutanoyl)dihydrolipoyllysine => (S)-2-Methylbutanoyl-CoA + Enzyme N6-(dihydrolipoyl)lysine. (S)-2-Methylbutanoyl-CoA + Enzyme N6-(dihydrolipoyl)lysine <=> CoA + [Dihydrolipoyllysine-residue (2-methylpropanoyl)transferase] S-(2-methylbutanoyl)dihydrolipoyllysine (R03174, EC 2.3.1.168). Catalysed by 2-oxoisovalerate dehydrogenase E2 component (dihydrolipoyl transacylase): R2C4_00525, R2C4_01705.
* (S)-2-Methylbutanoyl-CoA => 2-Methylbut-2-enoyl-CoA. (S)-2-Methylbutanoyl-CoA + Acceptor <=> 2-Methylbut-2-enoyl-CoA + Reduced acceptor (R03172, EC 1.3.8.7). Catalysed by acyl-CoA dehydrogenase: R2C4_11685, R2C4_18430.
* 2-Methylbut-2-enoyl-CoA => (2S,3S)-3-Hydroxy-2-methylbutanoyl-CoA. (2S,3S)-3-Hydroxy-2-methylbutanoyl-CoA <=> 2-Methylbut-2-enoyl-CoA + H2O (R04204, EC 4.2.1.17). Catalysed by 3-hydroxyacyl-CoA dehydrogenase / enoyl-CoA hydratase / 3-hydroxybutyryl-CoA epimerase: R2C4_10540.
* (2S,3S)-3-Hydroxy-2-methylbutanoyl-CoA <=> 2-Methylacetoacetyl-CoA. (2S,3S)-3-Hydroxy-2-methylbutanoyl-CoA + NAD+ <=> 2-Methylacetoacetyl-CoA + NADH + H+ (R04203, EC 1.1.1.35). Catalysed by 3-hydroxyacyl-CoA dehydrogenase / enoyl-CoA hydratase / 3-hydroxybutyryl-CoA epimerase: R2C4_10540.
* 2-Methylacetoacetyl-CoA => Propanoyl-CoA + Acetyl-CoA. Propanoyl-CoA + Acetyl-CoA <=> CoA + 2-Methylacetoacetyl-CoA (R00927, EC 2.3.1.16). Catalysed by acetyl-CoA acyltransferase: R2C4_20235.
* Acetyl-CoA <=> Acetoacetyl-CoA. 2 Acetyl-CoA <=> CoA + Acetoacetyl-CoA (R00238, EC 2.3.1.16, 2.3.1.9). Catalysed by acetyl-CoA C-acetyltransferase: R2C4_13785, R2C4_20235, R2C4_19060, R2C4_17295, R2C4_10530.
* [Dihydrolipoyllysine-residue (2-methylpropanoyl)transferase] S-(2-methylpropanoyl)dihydrolipoyllysine => 2-Methylpropanoyl-CoA + Enzyme N6-(dihydrolipoyl)lysine. 2-Methylpropanoyl-CoA + Enzyme N6-(dihydrolipoyl)lysine <=> CoA + [Dihydrolipoyllysine-residue (2-methylpropanoyl)transferase] S-(2-methylpropanoyl)dihydrolipoyllysine (R02662, EC 2.3.1.168). Catalysed by 2-oxoisovalerate dehydrogenase E2 component (dihydrolipoyl transacylase): R2C4_00525, R2C4_01705.
* 2-Methylpropanoyl-CoA => 2-Methylprop-2-enoyl-CoA. 2-Methylpropanoyl-CoA + Acceptor <=> 2-Methylprop-2-enoyl-CoA + Reduced acceptor (R02661, EC 1.3.8.7). Catalysed by acyl-CoA dehydrogenase: R2C4_11685, R2C4_18430.
* 2-Methylprop-2-enoyl-CoA => (S)-3-Hydroxyisobutyryl-CoA. 2-Methylprop-2-enoyl-CoA + H2O <=> (S)-3-Hydroxyisobutyryl-CoA (R04224, EC 4.2.1.17). Catalysed by 3-hydroxyacyl-CoA dehydrogenase / enoyl-CoA hydratase / 3-hydroxybutyryl-CoA epimerase: R2C4_10540.
* (S)-3-Hydroxyisobutyrate <=> (S)-Methylmalonate semialdehyde. (S)-3-Hydroxyisobutyrate + NAD+ <=> (S)-Methylmalonate semialdehyde + NADH + H+ (R05066, EC 1.1.1.31). Catalysed by 3-hydroxyisobutyrate dehydrogenase: R2C4_05135, R2C4_02980, mmsB (R2C4_09235), R2C4_08160.
* (S)-Methylmalonate semialdehyde => Methylmalonate. (S)-Methylmalonate semialdehyde + NAD+ + H2O <=> Methylmalonate + NADH + H+ (R03869, EC 1.2.1.3). Catalysed by aldehyde dehydrogenase (NAD+): R2C4_17110, R2C4_17155, R2C4_00105, R2C4_00210, R2C4_19180.
* Methylmalonate => (R)-Methylmalonyl-CoA. Methylmalonate + CoA + ATP <=> (R)-Methylmalonyl-CoA + AMP + Diphosphate (R03383, EC 6.2.1.-). Catalysed by malonyl-CoA/methylmalonyl-CoA synthetase: R2C4_18525.
* 3-Methylcrotonyl-CoA <=> 3-Hydroxyisovaleryl-CoA. 3-Hydroxyisovaleryl-CoA <=> 3-Methylcrotonyl-CoA + H2O (R04137, EC 4.2.1.17). Catalysed by 3-hydroxyacyl-CoA dehydrogenase / enoyl-CoA hydratase / 3-hydroxybutyryl-CoA epimerase: R2C4_10540.
* Acetoacetate <=> Acetoacetyl-CoA. Succinyl-CoA + Acetoacetate <=> Succinate + Acetoacetyl-CoA (R00410, EC 2.8.3.5). Catalysed by 3-oxoacid CoA-transferase subunit A: R2C4_04380; 3-oxoacid CoA-transferase subunit B: R2C4_04375.
* L-Valine <=> 3-Methyl-2-oxobutanoic acid. L-Valine + 2-Oxoglutarate <=> 3-Methyl-2-oxobutanoic acid + L-Glutamate (R01214, EC 2.6.1.42). Catalysed by branched-chain amino acid aminotransferase: R2C4_18030, R2C4_13450, R2C4_18490.
* L-Valine <=> 3-Methyl-2-oxobutanoic acid. L-Valine + H2O + NAD+ <=> 3-Methyl-2-oxobutanoic acid + Ammonia + NADH + H+ (R01434, EC 1.4.1.9). Catalysed by leucine dehydrogenase: R2C4_06735.
* 2-Methyl-3-oxopropanoate => Propanoyl-CoA. 2-Methyl-3-oxopropanoate + CoA + NAD+ <=> Propanoyl-CoA + CO2 + NADH + H+ (R00922, EC 1.2.1.27). Catalysed by malonate-semialdehyde dehydrogenase (acetylating) / methylmalonate-semialdehyde dehydrogenase: R2C4_09185.
* L-Isoleucine <=> (S)-3-Methyl-2-oxopentanoic acid. L-Isoleucine + 2-Oxoglutarate <=> (S)-3-Methyl-2-oxopentanoic acid + L-Glutamate (R02199, EC 2.6.1.42). Catalysed by branched-chain amino acid aminotransferase: R2C4_18030, R2C4_13450, R2C4_18490.
* L-3-Aminoisobutanoate <=> (S)-Methylmalonate semialdehyde. L-Alanine + (S)-Methylmalonate semialdehyde <=> Pyruvate + L-3-Aminoisobutanoate (R04187, EC 2.6.1.18). Catalysed by beta-alanine--pyruvate transaminase: R2C4_00595.

## Modules complete in this genome
* Leucine degradation, leucine => acetoacetate + acetyl-CoA (M00036)
* Propanoyl-CoA metabolism, propanoyl-CoA => succinyl-CoA (M00741)
